Oxidoreductases: acting on paired donors, with incorporation or reduction of molecular oxygen. The oxygen incorporated need not be derived from O2 (EC 1.14) in the metabolic network rhea_SYNE7 of Synechococcus elongatus (strain ATCC 33912 / PCC 7942 / FACHB-805) (Anacystis nidulans R2)

- magnesium-protoporphyrin IX monomethyl ester (oxidative) cyclase: 3 NADP(+) + 3,8-divinyl protochlorophyllide a + 5 H2O <=> 3 NADPH + Mg-protoporphyrin IX 13-monomethyl ester + 2 H(+) + 3 O2 [generic compartment 1]. Genes: Synpcc7942_1907. EC 1.14.13.81
